FoF1-type ATP synthase in Priestia aryabhattai K13

Genome GCF_002688605.1 (Bacilli); 9 of 12 orthologous groups present.

- AtpA, FoF1-type ATP synthase, alpha subunit (COG0056; EC 7.1.2.2): CR091_RS25265 (WP_013085461.1, 502 aa)
- AtpD, FoF1-type ATP synthase, beta subunit (COG0055; EC 7.1.2.2): CR091_RS25255 (WP_013059799.1, 473 aa)
- AtpG, FoF1-type ATP synthase, gamma subunit (COG0224; EC 7.1.2.2): CR091_RS25260 (WP_013059800.1, 285 aa)
- AtpH, FoF1-type ATP synthase, delta subunit (COG0712; EC 7.1.2.2): CR091_RS25270 (WP_028411987.1, 181 aa)
- AtpC, FoF1-type ATP synthase, epsilon subunit (COG0355; EC 7.1.2.2): CR091_RS25250 (WP_028411988.1, 134 aa)
- AtpB, FoF1-type ATP synthase, membrane subunit a (COG0356; EC 7.1.2.2): CR091_RS25285 (WP_013059805.1, 236 aa)
- AtpF, FoF1-type ATP synthase, membrane subunit b or b' (COG0711; EC 7.1.2.2): CR091_RS25275 (WP_013085463.1, 172 aa)
- AtpE, FoF1-type ATP synthase, membrane subunit c/Archaeal/vacuolar-type H+-ATPase, subunit K (COG0636; EC 7.1.2.2): CR091_RS25280 (WP_013059804.1, 70 aa)
- AtpZ, FoF1-type ATP synthase AtpZ/Atp1/AtpQ subunit, putative Ca2+/Mg2+ transporter (COG5336; EC 7.1.2.2): CR091_RS25295 (WP_013085464.1, 73 aa)
Not found in this genome: AtpI (COG3312), Atp1 (COG5756), AtpR (COG5757)
